D-alanine biosynthesis in Microbacterium laevaniformans

Class: Amino-acid biosynthesis. Proteins placed by automatic annotation (unreviewed entries).

Sub-pathway: D-alanine from L-alanine
Step 1 of 1: alanine racemase (EC 5.1.1.1). Genes: alr (Mlaev_01404, A0A150HFP9)
  L-alanine = D-alanine [RHEA:20249]
